Protein homeostasis > ubiquitin-proteasome system > ubiquitin-fold protein deconjugation
Oryza brachyantha, MapMan bin assignment (PLAZA 5.0)

Identifier: 19.2.3
Parent bin: Protein homeostasis > ubiquitin-proteasome system
Child terms with annotated genes: Protein homeostasis > ubiquitin-proteasome system > ubiquitin-fold protein deconjugation > ubiquitin deconjugation (46); Protein homeostasis > ubiquitin-proteasome system > ubiquitin-fold protein deconjugation > SUMO deconjugation (10); Protein homeostasis > ubiquitin-proteasome system > ubiquitin-fold protein deconjugation > RUB deconjugation (14); Protein homeostasis > ubiquitin-proteasome system > ubiquitin-fold protein deconjugation > UFM deconjugation (1)

Protein homeostasis > ubiquitin-proteasome system > ubiquitin-fold protein deconjugation > ubiquitin deconjugation (46):
LOC102707906 LOC102710680 OB08G28010 LOC102719132 LOC102721248 OB09G19740 LOC102709836 OB08G28020 OB07G30570 LOC102717235 OB08G28030 LOC102707023 LOC102710539 OB07G12790 LOC102703008 LOC102721501 LOC102703574 LOC102718641 LOC102720672 LOC102705656 LOC102702418 LOC102722243 LOC102699691 OB08G28680 LOC102716314
LOC102708406 LOC102700681 LOC102710014 OB12G26030 OB03G21880 LOC102707990 LOC102704860 LOC102705430 OB08G25290 OB06G32010 LOC102719308 LOC102708988 LOC102704414 LOC102716756 OB05G29910 LOC102709765 LOC102722185 LOC102702443 OB08G28040 LOC102713518 LOC102722896

Protein homeostasis > ubiquitin-proteasome system > ubiquitin-fold protein deconjugation > SUMO deconjugation (10):
- OB05G16390
- OB12G24980
- OB01G24740
- OB01G39130
- LOC102715802 (probable ubiquitin-like-specific protease 2B)
- LOC102700152 (ubiquitin-like-specific protease 1D)
- OB02G43660
- LOC102720181 (desumoylating isopeptidase 1-like)
- OB03G30180
- LOC102707012 (putative ubiquitin-like-specific protease 1B)

Protein homeostasis > ubiquitin-proteasome system > ubiquitin-fold protein deconjugation > RUB deconjugation (14):
LOC102703008 LOC102705430 LOC102709918 LOC102710014 LOC102712940 LOC102713518 LOC102714024 LOC102715012 LOC102716756 LOC102716768 LOC102721100 OB0102G10020 OB03G11270 OB08G26420

Protein homeostasis > ubiquitin-proteasome system > ubiquitin-fold protein deconjugation > UFM deconjugation (1):
- LOC102713590 (probable Ufm1-specific protease)
